EMBL GEMs Halanaerobium praevalens DSM 2228, a genome-scale metabolic model of Halanaerobium praevalens DSM 2228: subsystems with one or two reactions
The model file names no subsystems; reactions are grouped by the subsystem or pathway that their identifiers have in BiGG, VMH, KEGG or MetaCyc, so a group may be only a fragment of its pathway.

Benzoate degradation
- Coenzyme A + 3-Oxoadipyl-CoA → Acetyl-CoA + Succinyl-CoA in the cytosol. 3-oxoadipyl-CoA thiolase (EC 2.3.1.174), encoded by WP_014552308.1.

Propanoate metabolism
- ATP + Coenzyme A + Propionate (n-C3:0) → AMP + Propanoyl-CoA + Diphosphate in the cytosol. Acetyl-CoA synthase (propionate) (EC 6.2.1.17), no gene assigned.
- ATP + Bicarbonate + Propanoyl-CoA → ADP + H+ + (S)-Methylmalonyl-CoA + Phosphate in the cytosol. Propionyl-CoA carboxylase (EC 6.4.1.3), encoded by WP_014553942.1 or (WP_014553940.1 and WP_014553942.1).

Pyruvate Met
- Acetyl phosphate + H2O → Acetate + H+ + Phosphate in the cytosol. Acylphosphatase (2) (EC 3.6.1.7), encoded by WP_014553170.1.

Nucleotides
- DAMP + DATP ⇌ 2 DADP in the cytosol. Adenylate kinase (d form), encoded by WP_014553811.1.
- CMP + CTP ⇌ 2 CDP in the cytosol. Adenylate kinase, no gene assigned.

IMP Biosynthesis
- 5-amino-1-(5-phospho-D-ribosyl)imidazole + CO2 ⇌ 5-amino-1-(5-phospho-D-ribosyl)imidazole-4-carboxylate + H+ in the cytosol. Phosphoribosylaminoimidazole carboxylase (EC 4.1.1.21), encoded by WP_014552344.1 and WP_014552345.1.

Glycerolipid metabolism
- D-Glyceraldehyde + H+ + Nicotinamide adenine dinucleotide phosphate - reduced → Glycerol + Nicotinamide adenine dinucleotide phosphate in the cytosol. Alcohol dehydrogenase  glycerol  NADP (EC 1.1.1.72), encoded by WP_014552291.1.
- ATP + Dihydroxyacetone → ADP + Dihydroxyacetone phosphate + H+ in the cytosol. Dihydroxyacetone kinase (EC 2.7.1.29), encoded by WP_014552211.1 or WP_014552780.1.

Purine metabolism
- Allantoin [extracellular space] + H+ [extracellular space] ⇌ Allantoin [cytosol] + H+ [cytosol]. Allantoin transport in via proton symport, no gene assigned.

beta-Alanine metabolism
- Beta-Alanine + Pyruvate ⇌ L-Alanine + Malonate semialdehyde in the cytosol. B alanine pyruvate aminotransferase (EC 2.6.1.18), no gene assigned.

Aromatic Compound degradation
- ATP + Coenzyme A + 4 H+ + Benzoate → AMP + Diphosphate + Benzoyl-CoA in the cytosol. Benzoate CoA ligase (EC 6.2.1.25), no gene assigned.
- Coenzyme A + 4 H+ + O-Succinylbenzoyl-CoA ⇌ Succinyl-CoA + Benzoyl-CoA in the cytosol. Benzoylsuccinyl-CoA thiolase, no gene assigned.

Cellulose Metabolism
- 2 H2O + Cellulose (n=6 repeating units) → 3 Cellobiose in the cytosol. Celluase, no gene assigned.
- Phosphate + Cellobiose ⇌ D-Glucose 1-phosphate + D-Glucose in the cytosol. Cellobiose phosphorylase (EC 2.4.1.20), encoded by WP_014553466.1.

Secondary transporters
- 2-Dehydro-3-deoxy-D-gluconate [extracellular space] + H+ [extracellular space] ⇌ 2-Dehydro-3-deoxy-D-gluconate [cytosol] + H+ [cytosol]. 2-dehydro-3-deoxy-D-gluconate transport via proton symport, reversible, no gene assigned.

Phenylacetyl-CoA pathway
- Coenzyme A + 2 H2O + 1,2-Dihydroxy-1,2-dihydrophenylacetyl-CoA → (3S)-3-Hydroxyadipyl-CoA + Acetyl-CoA + H+ + H2 in the cytosol. 1,2-Dihydroxy-1,2-dihydrophenylacetyl-CoA Hydratase/Isomerase/Ketothiolase complex, no gene assigned.

Riboflavin metabolism
- GTP + 3 H2O → Formate + 2 H+ + Diphosphate + 2 5 Diamino 6 hydroxy 4 5 phosphoribosylamino pyrimidine in the cytosol. GTP cyclohydrolase II, encoded by WP_014553379.1.
- H+ + H2O + 2 5 Diamino 6 hydroxy 4 5 phosphoribosylamino pyrimidine → 5-Amino-6-(5'-phosphoribosylamino)uracil + Ammonium in the cytosol. Diaminohydroxyphosphoribosylaminopyrimidine deaminase, encoded by WP_014553381.1.

Fatty Acid Metabolism
- ATP + 9 Coenzyme A + 7 Flavin adenine dinucleotide oxidized + 8 H2O + 8 Nicotinamide adenine dinucleotide + Octadecenoate (n-C18:1) → 9 Acetyl-CoA + AMP + 7 Flavin adenine dinucleotide reduced + 8 H+ + 8 Nicotinamide adenine dinucleotide - reduced + Diphosphate in the cytosol. FAO10, no gene assigned.
- ATP + 9 Coenzyme A + 8 Flavin adenine dinucleotide oxidized + 8 H2O + 8 Nicotinamide adenine dinucleotide + Octadecanoate (n-C18:0) → 9 Acetyl-CoA + AMP + 8 Flavin adenine dinucleotide reduced + 8 H+ + 8 Nicotinamide adenine dinucleotide - reduced + Diphosphate in the cytosol. Fatty acid oxidation (octadecanoate), no gene assigned.

Fructose and mannose metabolism
- D-Fructose 1-phosphate ⇌ Dihydroxyacetone phosphate + D-Glyceraldehyde in the cytosol. D Fructose 1 phosphate D glyceraldehyde 3 phosphate lyase (EC 4.1.2.13), encoded by WP_014554121.1.

Galactose metabolism
- Alpha-D-Galactose 1-phosphate + H+ + UTP ⇌ Diphosphate + UDPgalactose in the cytosol. Galactose 1 phosphate uridylyltransferase (EC 2.7.7.64), encoded by WP_014554027.1.

Glucan Metabolism
- 3 H2O + Beta-1,3/1,4-glucan (Barley, n=4, Glc beta1->3,4 Glc) → 4 D-Glucose in the cytosol. Glucan hydrolysis by beta-1,4- and beta-1,3 glucosidase, encoded by WP_014552296.1.
- 5 H2O + Beta-1,3/1,4-glucan (Barley, n=6, Glc beta1->3,4 Glc) → 6 D-Glucose in the cytosol. Glucan hydrolysis by beta-1,4- and beta-1,3 glucosidase, encoded by WP_014552296.1.

Glyoxylate Metabolism
- 2 Glyoxylate + H+ → 2-Hydroxy-3-oxopropanoate + CO2 in the cytosol. Glyoxalate carboligase (EC 4.1.1.47), no gene assigned.
- ATP + (R)-Glycerate → 3-Phospho-D-glycerate + ADP + H+ in the cytosol. Glycerate kinase (EC 2.7.1.31), encoded by WP_014552506.1.

Glutathione metabolism
- 2 Reduced glutathione + Hydrogen peroxide → Oxidized glutathione + 2 H2O in the cytosol. Glutathione peridoxase (EC 1.11.1.9), encoded by WP_014553929.1.
- Reduced glutathione + H2O → Cys-Gly + L-Glutamate in the cytosol. Glutathione hydralase (periplasmic) (EC 3.4.19, 3.4.19.13), no gene assigned.

Nitrite metabolism
- 2 H+ + Nicotinamide adenine dinucleotide - reduced + Hydroxylamine → H2O + Nicotinamide adenine dinucleotide + Ammonium in the cytosol. Hydroxylamine reductase (EC 1.7.99.1), encoded by WP_014552701.1.

Channel-type facilitator
- Potassium [cytosol] + H+ [extracellular space] → H+ [cytosol] + Potassium [extracellular space]. Potassium transport out via proton antiport, encoded by WP_014552597.1 or WP_014552602.1.

Laminarine Metabolism
- H2O + Laminaribiose → 2 D-Glucose in the cytosol. Laminaribiase, encoded by WP_014552296.1.

Inositol Metabolism
- Coenzyme A + Malonate semialdehyde + Nicotinamide adenine dinucleotide → Acetyl-CoA + CO2 + Nicotinamide adenine dinucleotide - reduced in the cytosol. Methylmalonate-semialdehyde dehydrogenase (malonic semialdehyde) (EC 1.2.1.27), no gene assigned.

Wood Ljungadhl Pathway
- H+ + 5,10-Methylenetetrahydrofolate + 2 Nicotinamide adenine dinucleotide - reduced + Ferredoxin (oxidized form 4:2) ⇌ 5-Methyltetrahydrofolate + 2 Nicotinamide adenine dinucleotide + Ferredoxin (reduced form 4:2) in the cytosol. 5,10-methylenetetrahydrofolate reductase (Ferredoxin) Electron bifurcating, no gene assigned.

Membrane bioenergetics
- H+ + Nicotinamide adenine dinucleotide - reduced + Menaquinone 7 → Nicotinamide adenine dinucleotide + Menaquinol 7 in the cytosol. NADH dehydrogenase  Menaquinone 7  no proton, encoded by WP_014552812.1.
- 2 H+ [cytosol] + Nitrate [cytosol] + Menaquinol 7 [cytosol] → H2O [cytosol] + Nitrite [cytosol] + 2 H+ [extracellular space] + Menaquinone 7 [cytosol]. Nitrate reductase, no gene assigned.

Biomass and maintenance functions
- ATP + H2O → ADP + H+ + Phosphate in the cytosol. Nucleoside-triphosphatase (ATP) (EC 3.6.4.9), encoded by WP_014552833.1 or WP_014552941.1 or WP_014553872.1.
- ATP + H2O → ADP + H+ + Phosphate in the cytosol. ATP maintenance requirement (EC 3.6.1.15, 3.6.1.3, 3.6.1.5), spontaneous (no gene).

Nitrate Reduction Pathway
- 5 H+ + Nitrite + 2 Ferredoxin (reduced form 4:2) → H2O + 2 Ferredoxin (oxidized form 4:2) + Hydroxylamine in the cytosol. Nitrite Reductase (hydroxylamine forming), no gene assigned.

Amino Acid Metabolism
- Glyceraldehyde 3-phosphate + L-Glutamine + Alpha-D-Ribose 5-phosphate → L-Glutamate + H+ + 3 H2O + Phosphate + Pyridoxal 5'-phosphate in the cytosol. Pyridoxal-5-phosphate synthase, encoded by WP_014552340.1 and WP_014552341.1.
- N2-Acetyl-L-ornithine + L-Glutamate ⇌ N-Acetyl-L-glutamate + Ornithine in the cytosol. Ornithine transacetylase (EC 2.3.1.35), encoded by WP_014552611.1.

Phenylalanine metabolism
- H2 + O2 + Phenylacetyl-CoA → 1,2-Dihydroxy-1,2-dihydrophenylacetyl-CoA in the cytosol. Phenylacetyl-CoA oxygenase/reductase, no gene assigned.

Putative Transporters
- H+ [extracellular space] + Phenylpropanoate [extracellular space] ⇌ H+ [cytosol] + Phenylpropanoate [cytosol]. 3-phenylpropionate transport via proton symport, reversible, encoded by WP_014552985.1.

Starch metabolism
- 399 H2O + Pullulan (n=1200 repeat units, alpha-1,4 and alph-1,6 bounds) → 400 Maltotriose in the extracellular space. Pullulane hydrolysis by alpha-1,6 pullulanase and ?, encoded by WP_014552681.1.

Raffinose Metabolism
- H2O + Raffinose → D-Fructose + Melibiose in the cytosol. Raffinose hydrolyzing enzyme (EC 3.2.1.26), encoded by WP_014553666.1.

Glycogen and sucrose metabolism
- D-Fructose 6-phosphate + UDPglucose → H+ + Sucrose 6-phosphate + UDP in the cytosol. Sucrose phosphate synthase (EC 2.4.1.14), encoded by WP_014552679.1.

Alanine, aspartate and glutamate metabolism
- Pyruvate + L-Serine ⇌ L-Alanine + Hydroxypyruvate in the cytosol. Serine-pyruvate aminotransferase (EC 2.6.1.51), encoded by WP_014553642.1.

SUCC transport
- ATP [cytosol] + H2O [cytosol] + Succinate [extracellular space] → ADP [cytosol] + H+ [cytosol] + Phosphate [cytosol] + Succinate [cytosol]. Succinate transport via ABC system, encoded by WP_014552264.1.

SUC transport
- ATP [cytosol] + H2O [cytosol] + Sucrose [extracellular space] → ADP [cytosol] + H+ [cytosol] + Phosphate [cytosol] + Sucrose [cytosol]. Sucrose transport in via ABC transport, no gene assigned.

Cofactor and Prosthetic Group Metabolism
- Hydrogen peroxide + Reduced thioredoxin → 2 H2O + Oxidized thioredoxin in the cytosol. Hydrogen peroxide reductase (thioredoxin) (EC 1.11.1.16), encoded by WP_014553756.1 and WP_014554128.1.

Glycine, serine, alanine, and threonine metabolism
- L-Allo-threonine → Acetaldehyde + Glycine in the cytosol. L-allo-Threonine Aldolase (EC 4.1.2.5), encoded by WP_014552396.1.
- L-Threonine → Acetaldehyde + Glycine in the cytosol. Threonine aldolase (EC 4.1.2.5), encoded by WP_014552396.1 or WP_014552770.1.

Thiamine metabolism
- H2O + Thiamin → 4-Amino-5-hydroxymethyl-2-methylpyrimidine + 4-Methyl-5-(2-hydroxyethyl)-thiazole + H+ in the cytosol. Thiaminase (EC 3.5.99.2), no gene assigned.

Tryptophan metabolism
- 2-Oxoglutarate + L-Tryptophan ⇌ L-Glutamate + Indolepyruvate in the cytosol. Tryptophan transaminase (EC 2.6.1.27), encoded by WP_014552342.1 or WP_014552431.1.

Aminosugar metabolism
- H2O + UDP-N-acetyl-D-glucosamine → N-Acetyl-D-mannosamine + H+ + UDP in the cytosol. UDP-N-acetyl-D-glucosamine 2-epimerase (Hydrolysis) (EC 5.1.3.7), encoded by WP_014552697.1.